Pathway: Pentose phosphate pathway - Dietzia psychralcaliphila
KEGG pathway dpc00030
Organism: Dietzia psychralcaliphila (Prokaryotes > Bacteria > Actinomycetota > Dietzia)
The steps and any description are KEGG's general ones. This genome's genes are matched to them by orthology.
Class: Metabolism > Carbohydrate metabolism

Pentose phosphate pathway (Pentose phosphate cycle) (module M00004, complete in this genome)
1. beta-D-Glucose 6-phosphate => D-Glucono-1,5-lactone 6-phosphate. beta-D-Glucose 6-phosphate + NADP+ <=> D-Glucono-1,5-lactone 6-phosphate + NADPH + H+ (R02736, EC 1.1.1.363, 1.1.1.49). Catalysed by glucose-6-phosphate 1-dehydrogenase: A6048_08510. Alternatively: beta-D-Glucose 6-phosphate + NAD+ <=> D-Glucono-1,5-lactone 6-phosphate + NADH + H+ (R10907, EC 1.1.1.363). Catalysed by glucose-6-phosphate 1-dehydrogenase: A6048_08510.
2. D-Glucono-1,5-lactone 6-phosphate => 6-Phospho-D-gluconate. D-Glucono-1,5-lactone 6-phosphate + H2O <=> 6-Phospho-D-gluconate (R02035, EC 3.1.1.31). Catalysed by 6-phosphogluconolactonase: A6048_08520.
3. 6-Phospho-D-gluconate => D-Ribulose 5-phosphate. 6-Phospho-D-gluconate + NADP+ <=> D-Ribulose 5-phosphate + CO2 + NADPH + H+ (R01528, EC 1.1.1.44). Catalysed by 6-phosphogluconate dehydrogenase: A6048_07545. Alternatively: 6-Phospho-D-gluconate + NAD+ <=> D-Ribulose 5-phosphate + CO2 + NADH + H+ (R10221, EC 1.1.1.343). Catalysed by 6-phosphogluconate dehydrogenase: A6048_07545.
4. D-Ribulose 5-phosphate <=> D-Xylulose 5-phosphate (R01529, EC 5.1.3.1). Catalysed by ribulose-phosphate 3-epimerase: A6048_08590.
5. From the product of step 3: D-Ribulose 5-phosphate <=> D-Ribose 5-phosphate. D-Ribose 5-phosphate <=> D-Ribulose 5-phosphate (R01056, EC 5.3.1.6). Catalysed by ribose 5-phosphate isomerase B: A6048_05450.
6. D-Ribose 5-phosphate + D-Xylulose 5-phosphate <=> Sedoheptulose 7-phosphate + D-Glyceraldehyde 3-phosphate. Sedoheptulose 7-phosphate + D-Glyceraldehyde 3-phosphate <=> D-Ribose 5-phosphate + D-Xylulose 5-phosphate (R01641, EC 2.2.1.1). Catalysed by transketolase: A6048_08500.
7. Sedoheptulose 7-phosphate + D-Glyceraldehyde 3-phosphate <=> D-Erythrose 4-phosphate + D-Fructose 6-phosphate (R08575, EC 2.2.1.2). Catalysed by transaldolase: A6048_08505.
8. D-Erythrose 4-phosphate + D-Xylulose 5-phosphate <=> D-Fructose 6-phosphate + D-Glyceraldehyde 3-phosphate. D-Fructose 6-phosphate + D-Glyceraldehyde 3-phosphate <=> D-Erythrose 4-phosphate + D-Xylulose 5-phosphate (R01067, EC 2.2.1.1). Catalysed by transketolase: A6048_08500.
9. D-Fructose 6-phosphate <=> alpha-D-Glucose 6-phosphate. alpha-D-Glucose 6-phosphate <=> D-Fructose 6-phosphate (R13199, EC 5.3.1.9). Catalysed by glucose-6-phosphate isomerase: A6048_12070.
10. alpha-D-Glucose 6-phosphate <=> beta-D-Glucose 6-phosphate (R02739, EC 5.3.1.9). Catalysed by glucose-6-phosphate isomerase: A6048_12070.

Formaldehyde assimilation, ribulose monophosphate pathway (module M00345, partly present)
1. D-Ribulose 5-phosphate + Formaldehyde <=> D-arabino-Hex-3-ulose 6-phosphate. Reaction R05338. No gene is listed for this step.
2. D-arabino-Hex-3-ulose 6-phosphate <=> D-Fructose 6-phosphate. Reaction R05339. No gene is listed for this step.
3. D-Fructose 6-phosphate => D-Fructose 1,6-bisphosphate. ATP + D-Fructose 6-phosphate <=> ADP + D-Fructose 1,6-bisphosphate (R00756, EC 2.7.1.11). Catalysed by ATP-dependent phosphofructokinase / diphosphate-dependent phosphofructokinase: A6048_09690.
4. D-Fructose 1,6-bisphosphate <=> D-Glyceraldehyde 3-phosphate. D-Fructose 1,6-bisphosphate <=> Glycerone phosphate + D-Glyceraldehyde 3-phosphate (R01068, EC 4.1.2.13). Catalysed by fructose-bisphosphate aldolase, class II: A6048_14965.

Further reactions
  D-Ribose 5-phosphate <=> 5-Phospho-alpha-D-ribose 1-diphosphate. ATP + D-Ribose 5-phosphate <=> AMP + 5-Phospho-alpha-D-ribose 1-diphosphate (R01049, EC 2.7.6.1). Catalysed by ribose-phosphate pyrophosphokinase: A6048_11610.
  D-Fructose 6-phosphate <=> D-Fructose 1,6-bisphosphate. Diphosphate + D-Fructose 6-phosphate <=> Orthophosphate + D-Fructose 1,6-bisphosphate (R00764, EC 2.7.1.90). Catalysed by ATP-dependent phosphofructokinase / diphosphate-dependent phosphofructokinase: A6048_09690.
  D-Fructose 1,6-bisphosphate => D-Fructose 6-phosphate. D-Fructose 1,6-bisphosphate + H2O <=> D-Fructose 6-phosphate + Orthophosphate (R00762, EC 3.1.3.11). Catalysed by fructose-1,6-bisphosphatase II: glpX (A6048_10510).
  alpha-D-Glucose 6-phosphate <=> beta-D-Fructose 6-phosphate (R02740, EC 5.3.1.9). Catalysed by glucose-6-phosphate isomerase: A6048_12070.
  D-Gluconic acid => 6-Phospho-D-gluconate. ATP + D-Gluconic acid <=> ADP + 6-Phospho-D-gluconate (R01737, EC 2.7.1.12). Catalysed by gluconokinase: A6048_05145.
  2-Deoxy-D-ribose 5-phosphate <=> D-Glyceraldehyde 3-phosphate. 2-Deoxy-D-ribose 5-phosphate <=> D-Glyceraldehyde 3-phosphate + Acetaldehyde (R01066, EC 4.1.2.4). Catalysed by deoxyribose-phosphate aldolase: A6048_14470.

Modules complete in this genome
  Pentose phosphate pathway (Pentose phosphate cycle) (M00004)
  PRPP biosynthesis, ribose-5P => PRPP (M00005)
  Pentose phosphate pathway, oxidative phase, glucose-6P => ribulose-5P (M00006)
  Pentose phosphate pathway, non-oxidative phase, fructose-6P => ribose-5P (M00007)
